Pathway: Lipopolysaccharide biosynthesis - Pseudanabaena galeata
KEGG pathway pgx00540
Organism: Pseudanabaena galeata (Prokaryotes > Bacteria > Cyanobacteriota > Pseudanabaena)
Derived from the reference map by orthology, which does not show that the pathway is active here.
Only part of this genome's gene assignments is listed here.
Class: Metabolism > Glycan biosynthesis and metabolism

[Reactions]
UDP-N-acetyl-alpha-D-glucosamine => UDP-3-O-(3-hydroxytetradecanoyl)-N-acetylglucosamine. (3R)-3-Hydroxytetradecanoyl-[acyl-carrier protein] + UDP-N-acetyl-alpha-D-glucosamine <=> Acyl-carrier protein + UDP-3-O-(3-hydroxytetradecanoyl)-N-acetylglucosamine (R04567, EC 2.3.1.129). Catalysed by UDP-N-acetylglucosamine acyltransferase: lpxA (OA858_12120), lpxA (OA858_16010).
UDP-3-O-(3-hydroxytetradecanoyl)-N-acetylglucosamine => UDP-3-O-(3-hydroxytetradecanoyl)-D-glucosamine. UDP-3-O-(3-hydroxytetradecanoyl)-N-acetylglucosamine + H2O <=> UDP-3-O-(3-hydroxytetradecanoyl)-D-glucosamine + Acetate (R04587, EC 3.5.1.108). Catalysed by UDP-3-O-[3-hydroxymyristoyl] N-acetylglucosamine deacetylase: lpxC (OA858_12130).
UDP-3-O-(3-hydroxytetradecanoyl)-D-glucosamine => UDP-2,3-bis(3-hydroxytetradecanoyl)glucosamine. UDP-3-O-(3-hydroxytetradecanoyl)-D-glucosamine + (3R)-3-Hydroxytetradecanoyl-[acyl-carrier protein] <=> UDP-2,3-bis(3-hydroxytetradecanoyl)glucosamine + Acyl-carrier protein (R04550, EC 2.3.1.191). Catalysed by UDP-3-O-[3-hydroxymyristoyl] glucosamine N-acyltransferase: lpxD (OA858_15195).
UDP-2,3-bis(3-hydroxytetradecanoyl)glucosamine + Lipid X => Lipid A disaccharide. UDP-2,3-bis(3-hydroxytetradecanoyl)glucosamine + Lipid X <=> UDP + Lipid A disaccharide (R04606, EC 2.4.1.182). Catalysed by lipid-A-disaccharide synthase: lpxB (OA858_18135).
